Exopolysaccharide biosynthesis - Skermanella rosea
KEGG pathway sroe00543
Organism: Skermanella rosea (Prokaryotes > Bacteria > Alphaproteobacteria > Skermanella)
The steps and any description are KEGG's general ones. This genome's genes are matched to them by orthology.
Class: Metabolism > Glycan biosynthesis and metabolism

Extracellular polysaccharides or exopolysaccharides (EPS) are diverse macromolecules synthesized by microorganisms and secreted into the surrounding environment. Major parts of biofilms for bacterial communities are formed by exopolysaccharides, such as colonic acid, alginate, Psl polysaccharide, poly-N-acetyl-glucosamine and vibrio polysaccharide. Other examples of EPSs include amylovoran and stewartan in plant-pathogenic bacteria, as well as industrially used xanthan.

## Genes
  cysE (JL101_016745): serine O-acetyltransferase [K00640; EC 2.3.1.30]
  cysE (JL101_024540): serine O-acetyltransferase [K00640; EC 2.3.1.30]
  JL101_006580: hypothetical protein [K19290; EC 2.4.1.33]
